XMP biosynthesis via de novo pathway in Arthrobacter agilis

Class: Purine metabolism. Proteins placed by automatic annotation (unreviewed entries).

Sub-pathway: XMP from IMP
Step 1 of 1: IMP dehydrogenase (EC 1.1.1.205). Genes: guaB (CVO76_08435, A0A2L0UEN2)
  IMP + NAD(+) + H2O = XMP + NADH + H(+) [RHEA:11708]
